5-phospho-alpha-D-ribose 1-diphosphate biosynthesis in Arachnia propionica

Class: Metabolic intermediate biosynthesis. Proteins placed by automatic annotation (unreviewed entries).

Sub-pathway: 5-phospho-alpha-D-ribose 1-diphosphate from D-ribose 5-phosphate (route I)
Step 1 of 1: ribose-phosphate diphosphokinase (EC 2.7.6.1). Genes: prs_1 (NCTC12967_00547, A0A448MVW4)
  D-ribose 5-phosphate + ATP = 5-phospho-alpha-D-ribose 1-diphosphate + AMP + H(+) [RHEA:15609]
